EMBL GEMs Bartonella ancashensis 20 00: Tyrosine, Tryptophan, and Phenylalanine Metabolism
Organism: Bartonella ancashensis 20 00
6 reactions and 2 genes.
The model file names no subsystems; reactions are grouped by the subsystem or pathway that their identifiers have in BiGG, VMH, KEGG or MetaCyc, so a group may be only a fragment of its pathway.

reaction | equation | compartment | EC | gene rule | PMID
DDPA: 3-deoxy-D-arabino-heptulosonate 7-phosphate synthetase | D-Erythrose 4-phosphate + H2O + Phosphoenolpyruvate -> 2-Dehydro-3-deoxy-D-arabino-heptonate 7-phosphate + Phosphate | cytosol | 2.5.1.54 | - | -
DHQS: 3-dehydroquinate synthase | 2-Dehydro-3-deoxy-D-arabino-heptonate 7-phosphate -> 3-Dehydroquinate + Phosphate | cytosol | 4.2.3.4 | - | -
DHQTi: 3-dehydroquinate dehydratase, irreversible | 3-Dehydroquinate -> 3-Dehydroshikimate + H2O | cytosol | 4.2.1.10 | WP_053944413.1 | -
PHETA1: Phenylalanine transaminase | 2-Oxoglutarate + L-Phenylalanine <-> L-Glutamate + Phenylpyruvate | cytosol | 2.6.1.9 | WP_053944117.1 | -
TYRTA: Tyrosine transaminase | 2-Oxoglutarate + L-Tyrosine <-> 3-(4-Hydroxyphenyl)pyruvate + L-Glutamate | cytosol | 2.6.1.1, 2.6.1.5, 2.6.1.57 | WP_053944117.1 | -
IOR2b: Indolepyruvate ferredoxin oxidoreductase (phenylpyvurate) | CoA + Phenylpyruvate + Ferredoxin (oxidized form 4:2) <-> CO2 + H+ + Phenylacetyl-CoA + Ferredoxin (reduced form 4:2) | cytosol | - | - | -

Genes: WP_053944413.1, WP_053944117.1